CTP biosynthesis via de novo pathway in Chryseobacterium takakiae

Class: Pyrimidine metabolism. Proteins placed by automatic annotation (unreviewed entries).

Sub-pathway: UDP from UMP (UMPK route)
Step 1 of 1: UMP kinase (EC 2.7.4.22). Genes: pyrH (SAMN05444408_101212, A0A1M4T4R0)
  UMP + ATP = UDP + ADP [RHEA:24400]

Sub-pathway: CTP from UDP
Step 2 of 2: CTP synthase (glutamine hydrolyzing) (EC 6.3.4.2). Genes: pyrG (SAMN05444408_102262, A0A1M4URP7)
  UTP + L-glutamine + ATP + H2O = CTP + L-glutamate + ADP + phosphate + 2 H(+) [RHEA:26426]
  L-glutamine + H2O = L-glutamate + NH4(+) [RHEA:15889]
  UTP + NH4(+) + ATP = CTP + ADP + phosphate + 2 H(+) [RHEA:16597]
